EMBL GEMs Zymomonas mobilis subsp mobilis ATCC 10988: Anaplerotic Reactions
Organism: Zymomonas mobilis subsp mobilis ATCC 10988
4 reactions and 6 genes.
The model file names no subsystems; reactions are grouped by the subsystem or pathway that their identifiers have in BiGG, VMH, KEGG or MetaCyc, so a group may be only a fragment of its pathway.

reaction | equation | compartment | EC | gene rule | PMID
ME1: Malic enzyme (NAD) | L-Malate + NAD+ → CO2 + NADH + Pyruvate | cytosol | 1.1.1.39 | WP_014500950.1 | -
PPA: Inorganic diphosphatase | H2O + Diphosphate → H+ + 2 Phosphate | cytosol | 3.6.1.1 | WP_011240320.1 or WP_011241279.1 or WP_012817029.1 or WP_014500396.1 | -
PPA2: Inorganic triphosphatase | H2O + Inorganic triphosphate → H+ + Phosphate + Diphosphate | cytosol | 3.6.1.25 | WP_011240320.1 or WP_012817029.1 | -
PPC: Phosphoenolpyruvate carboxylase | CO2 + H2O + Phosphoenolpyruvate → H+ + Oxaloacetate + Phosphate | cytosol | 4.1.1.31 | WP_014501171.1 | -

Genes: WP_014500950.1, WP_011240320.1, WP_011241279.1, WP_012817029.1, WP_014500396.1, WP_014501171.1